SORBS3: predicted functional interactions
Reactome functional interaction network. Organism: Homo sapiens.

- SORBS3 has a predicted functional interaction (classifier score) with INPPL1 (0.93), RARG (0.91).